Gut microbiome atlas model msp_0857: Inositol phosphate metabolism
Organism: unclassified Muribaculaceae (metagenomic species pangenome msp_0857)
5 reactions.
The model file names no subsystems; reactions are grouped by the subsystem or pathway that their identifiers have in BiGG, VMH, KEGG or MetaCyc, so a group may be only a fragment of its pathway.

reaction | equation | compartment | EC | gene rule | PMID
rxn00881: myo-Inositol 1-phosphate phosphahydrolase | H2O + Inositol 1-phosphate -> Phosphate + H+ + L-Inositol | cytosol | 3.1.3.25 | - | -
rxn00882: myo-Inositol 4-phosphate phosphahydrolase | H2O + Inositol 4-phosphate -> Phosphate + H+ + L-Inositol | cytosol | 3.1.3.25 | - | -
rxn02007: 2,4,6/3,5-Pentahydroxycyclohexanone hydro-lyase | 2-Inosose -> H2O + DKDI | cytosol | 4.2.1.44 | - | -
rxn02461: D-myo-Inositol 1,3,4,5-tetrakisphosphate 3-phosphohydrolase | H2O + Inositol 1,3,4,5-tetrakisphosphate -> Phosphate + H+ + Ins(1,4,5)P3 | cytosol | 3.1.3.62 | - | -
rxn06365: ATP:1-Phosphatidyl-1D-myo-inositol 4-phosphotransferase | ATP + 1-Phosphatidyl-myo-inositol -> ADP + Phosphatidylinositol 4-phosphate | cytosol | 2.7.1.67 | - | -